EMBL GEMs Methylocapsa aurea KYG T: Murein Recycling
Organism: Methylocapsa aurea KYG T
15 reactions and 15 genes.
The model file names no subsystems; reactions are grouped by the subsystem or pathway that their identifiers have in BiGG, VMH, KEGG or MetaCyc, so a group may be only a fragment of its pathway.

1. D-alanine-D-alanine dipeptidase, EC 3.4.13.22
   D-Alanyl-D-alanine + H2O => 2 D-Alanine  (cytosol)
   Genes: WP_036261652.1

2. Murein D,D-endopeptidase (murein5px4p) (periplasm)
   H2O + Two disacharide linked murein units, pentapeptide crosslinked tetrapeptide (A2pm->D-ala) (middle of chain) => Two linked disacharide pentapeptide and tetrapeptide murein units (uncrosslinked, middle of chain)  (periplasm)
   Genes: WP_036260817.1

3. Murein D,D-endopeptidase (murein4px4px4p) (periplasm)
   H2O + Three disacharide linked murein units (tetrapeptide crosslinked tetrapeptide (A2pm->D-ala) & tetrapeptide corsslinked tetrapeptide (A2pm->D-ala)) (middle of chain) => Three disacharide linked murein units (tetrapeptide crosslinked tetrapeptide (A2pm->D-ala), one uncrosslinked tetrapaptide) (middle of chain)  (periplasm)
   Genes: WP_036260817.1

4. Murein lytic transglycosylase (murein4px4p4p) (periplasm)
   Three disacharide linked murein units (tetrapeptide crosslinked tetrapeptide (A2pm->D-ala), one uncrosslinked tetrapaptide) (middle of chain) => N-Acetyl-D-glucosamine(anhydrous)N-Acetylmuramyl-tetrapeptide + Two disacharide linked murein units, tetrapeptide corsslinked tetrapeptide (A2pm->D-ala) (middle of chain)  (periplasm)
   Genes: WP_036258624.1 or WP_036260224.1 or WP_036263271.1 or WP_051952484.1 or WP_084572656.1

5. N-Acetyl-D-glucosamine(anhydrous)N-Acetylmuramyl-tetrapeptide amidase (periplasm)
   N-Acetyl-D-glucosamine(anhydrous)N-Acetylmuramyl-tetrapeptide + H2O => L-alanine-D-glutamate-meso-2,6-diaminoheptanedioate-D-alanine + N-Acetyl-D-glucosamine(anhydrous)N-Acetylmuramic acid  (periplasm)
   Genes: WP_084572658.1

6. Murein D,D-endopeptidase (murein4px4p) (periplasm)
   H2O + Two disacharide linked murein units, tetrapeptide corsslinked tetrapeptide (A2pm->D-ala) (middle of chain) => Two linked disacharide tetrapeptide murein units (uncrosslinked, middle of chain)  (periplasm)
   Genes: WP_036260817.1

7. Murein lytic transglycosylase (murein4p4p) (periplasm)
   Two linked disacharide tetrapeptide murein units (uncrosslinked, middle of chain) => 2 N-Acetyl-D-glucosamine(anhydrous)N-Acetylmuramyl-tetrapeptide  (periplasm)
   Genes: WP_036258624.1 or WP_036260224.1 or WP_036263271.1 or WP_051952484.1 or WP_084572656.1

8. Murein L,D-endopeptidase (murein5px3p) (periplasm)
   H2O + Two disacharide linked murein units, pentapeptide corsslinked tripeptide (A2pm->A2pm) (middle of chain) => Two linked disacharide pentapeptide and tripeptide murein units (uncrosslinked, middle of chain)  (periplasm)
   Genes: WP_036257181.1 or WP_036260568.1 or WP_036263546.1 or WP_036264272.1 or WP_036264566.1 or WP_084572932.1

9. Murein lytic transglycosylase (murein4p3p) (periplasm)
   Two linked disacharide tetrapeptide and tripeptide murein units (uncrosslinked, middle of chain) => N-Acetyl-D-glucosamine(anhydrous)N-Acetylmuramyl-tripeptide + N-Acetyl-D-glucosamine(anhydrous)N-Acetylmuramyl-tetrapeptide  (periplasm)
   Genes: WP_036258624.1 or WP_036260224.1 or WP_036263271.1 or WP_051952484.1 or WP_084572656.1

10. N-Acetyl-D-glucosamine(anhydrous)N-Acetylmuramyl-tripeptide amidase (periplasm)
   N-Acetyl-D-glucosamine(anhydrous)N-Acetylmuramyl-tripeptide + H2O => L-alanine-D-glutamate-meso-2,6-diaminoheptanedioate + N-Acetyl-D-glucosamine(anhydrous)N-Acetylmuramic acid  (periplasm)
   Genes: WP_084572658.1

11. Tripeptide (LalaDgluMdap) transport via ABC system (periplasm)
   ATP [cytosol] + H2O [cytosol] + L-alanine-D-glutamate-meso-2,6-diaminoheptanedioate [periplasm] => L-alanine-D-glutamate-meso-2,6-diaminoheptanedioate [cytosol] + ADP [cytosol] + H+ [cytosol] + Phosphate [cytosol]

12. L-alanyl-gamma-D-glutamyl-meso-diaminopimelate hydrolase
   L-alanine-D-glutamate-meso-2,6-diaminoheptanedioate + H2O => Meso-2,6-Diaminoheptanedioate + L-alanine-D-glutamate  (cytosol)

13. L-alanyl-gamma-glutamate epimerase, EC 5.1.1.20
   L-alanine-D-glutamate <=> L-alanine-L-glutamate  (cytosol)
   Genes: WP_036259856.1

14. L-alanyl-gamma-L-glutamate peptidase, EC 3.4.13.18
   L-alanine-L-glutamate + H2O => L-Alanine + L-Glutamate  (cytosol)

15. Murein lytic transglycosylase (murein3p3p) (periplasm)
   Two linked disacharide tripeptide murein units (uncrosslinked, middle of chain) => 2 N-Acetyl-D-glucosamine(anhydrous)N-Acetylmuramyl-tripeptide  (periplasm)
   Genes: WP_036258624.1 or WP_036260224.1 or WP_036263271.1 or WP_051952484.1 or WP_084572656.1

Genes: WP_084572658.1, WP_036261652.1, WP_036259856.1, WP_036260817.1, WP_036257181.1, WP_036260568.1, WP_036263546.1, WP_036264272.1, WP_036264566.1, WP_084572932.1, WP_036258624.1, WP_036260224.1, WP_036263271.1, WP_051952484.1, WP_084572656.1